One subsystem of EMBL GEMs Mycoplasma bovigenitalium 51080, a genome-scale metabolic model of Mycoplasma bovigenitalium 51080: 3 reactions and 2 genes.
The model file names no subsystems; reactions are grouped by the subsystem or pathway that their identifiers have in BiGG, VMH, KEGG or MetaCyc, so a group may be only a fragment of its pathway.

1. Adenylate kinase (Inorganic triphosphate), EC 2.7.4.3
   AMP + Inorganic triphosphate <-> ADP + Diphosphate  (cytosol)
   Genes: WP_004419377.1

2. CTP synthase  NH3, EC 6.3.4.2
   ATP + Ammonium + UTP -> ADP + CTP + 2 H+ + Phosphate  (cytosol)
   Genes: WP_004419312.1

3. 5-Methylcytosine aminohydrolase, EC 3.5.4.1
   H+ + H2O + 5-Methylcytosine <-> Ammonium + Thymine  (cytosol)

Genes: WP_004419377.1, WP_004419312.1

Subsystem: Nucleotide Metabolism